2817476.3 (emmamglass/ProbioticsAndWomensHealth): Phenylalanine metabolism
Organism: Bacillus sanguinis
21 reactions and 42 genes.
The model file names no subsystems; reactions are grouped by the subsystem or pathway that their identifiers have in BiGG, VMH, KEGG or MetaCyc, so a group may be only a fragment of its pathway.
Identifiers like mpro:BJP34_17235 are KEGG genes, often of other species, which seem to stand in for this genome's matching genes.

- Caffeoyl-CoA + S-Adenosyl-L-methionine <=> Feruloyl-CoA + S-Adenosyl-homocysteine + H+ in the cytosol. Caffeoyl-CoA O-methyltransferase (EC 2.1.1.104), encoded by mpro:BJP34_17235 or niw:Nisw_01010 or bce:BC4378.
- 2-Phenylacetamide + H2O + H+ <=> NH3 + PACT in the cytosol. 2-phenylacetamide amidohydrolase (EC 3.5.1.4), encoded by bcz:BCE33L2342 or vei:Veis_0353 or lagg:B0E33_10030 or bwd:CT694_11220 or fbt:D770_25305.
- CoA + PACT + ATP => Phenylacetyl-CoA + PPi + AMP + 2 H+ in the cytosol. Phenylacetate-Coa Ligase (EC 6.2.1.30), encoded by hau:Haur_0374 or dwd:DSCW_47150 or dba:Dbac_1405 or dalk:DSCA_28400.
- NADPH + O2 + H+ + Phenylacetyl-CoA => 2-(1,2-Epoxy-1,2-dihydrophenyl)acetyl-CoA + H2O + NADP in the cytosol. Phenylacetyl-Coa:Oxygen Oxidoreductase (1,2-Epoxidizing) (EC 1.14.13.149), encoded by chu:CHU_1564 or bfd:NCTC4823_02119 or baco:OXB_1196.
- 2 Chinone + H2O + Phenylacetyl-CoA <=> Phenylglyoxylyl-CoA + 2 Quinol in the cytosol. phenylacetyl-CoA:quinone oxidoreductase (EC 1.17.5.1), encoded by shd:SUTH_01621 or azi:AzCIB_2846.
- H2O + Phenylglyoxylyl-CoA => CoA + H+ + Benzoylformate in the cytosol. phenylglyoxylyl-CoA hydrolase (EC 3.1.2.25), encoded by shd:SUTH_01621 or azi:AzCIB_2846.
- Hippurate + H2O <=> Glycine + Benzoate in the cytosol. N-Benzoylglycine amidohydrolase (EC 3.5.1.32), encoded by miw:EER00_01450 or pacr:FXN63_24685 or ngg:RG540_CH38170 or bapi:BBC0122_000760.
- Phenethylamine + H2O + O2 => alpha-Tolualdehyde + NH3 + H2O2 in the cytosol. Aminephen-Rxn.P (EC 1.4.3.21, 1.4.3.4, 1.4.3.6), encoded by bca:BCE_2008 or bthr:YBT1520_10910 or bty:Btoyo_4587.
- (5Z)-7-carboxy-3-oxohept-5-enoyl-CoA + CoA <=> 5-Carboxy-2-pentenoyl-CoA + Acetyl-CoA in the cytosol. 3-oxo-5,6-dehydrosuberyl-CoA thiolase (EC 2.3.1.16), encoded by ntm:BTDUT50_09370 or gst:HW35_14860.
- Acetyl-CoA + Succinyl-CoA <=> 3-Oxoadipyl-CoA + CoA in the cytosol. Succinyl-CoA:acetyl-CoA C-acyltransferase (EC 2.3.1.-, 2.3.1.16, 2.3.1.174), encoded by bcef:BcrFT9_03999.
- (3S)-3-Hydroxyadipyl-CoA + NAD <=> NADH + H+ + 3-Oxoadipyl-CoA in the cytosol. 3-Hydroxyadipyl-Coa Dehydrogenase (EC 1.1.1.157, 1.1.1.35), encoded by bcx:BCA_5493.
- NAD + CoA + Acetaldehyde <=> NADH + Acetyl-CoA + H+ in the cytosol. Acetaldehyde Dehydrogenase (Acetylating) (EC 1.2.1.10), encoded by btk:BT9727_4104.
- (3S)-3-Hydroxyadipyl-CoA <=> H2O + 5-Carboxy-2-pentenoyl-CoA in the cytosol. 2,3-Dehydroadipyl-Coa Hydratase (EC 4.2.1.17), encoded by dex:HWD60_13890 or bson:S101395_02532.
- 2-Oxepin-2(3H)-ylideneacetyl-CoA => 2-(1,2-Epoxy-1,2-dihydrophenyl)acetyl-CoA in the cytosol. 2-(1,2-Epoxy-1,2-Dihydrophenyl)Acetyl-Coa Isomerase (EC 5.3.3.18), encoded by ntm:BTDUT50_09370 or gst:HW35_14860.
- 2-Hydroxy-6-ketononatrienedioate + H2O => H+ + Fumarate + Oxopent-4-enoate in the cytosol. 2-hydroxy-6-ketononotrienedioate hydrolase (EC 3.7.1.-, 3.7.1.14), encoded by btf:YBT020_16225.
- Oxopent-4-enoate + H2O <=> 4-Hydroxy-2-oxovalerate in the cytosol. 2-oxopent-4-enoate hydratase (EC 4.2.1.80), encoded by ebw:BWG_0239 or aja:AJAP_01980.
- 2-Hydroxy-6-oxonona-2,4-diene-1,9-dioate + H2O => Succinate + H+ + Oxopent-4-enoate in the cytosol. 2-Hydroxy-6-Oxonona-2,4-Diene-1,9-Dioate Succinylhydrolase (EC 3.7.1.-, 3.7.1.14), encoded by btf:YBT020_16225.
- L-Glutamate + Phenylpyruvate <=> 2-Oxoglutarate + L-Phenylalanine in the cytosol. Phenylalanine Transaminase (EC 2.6.1.1, 2.6.1.5, 2.6.1.57), encoded by btc:CT43_CH2943 or btro:FJR70_00310 or mdv:C5Q96_00430 or bca:BCE_1674.
- D-Phenylalanine + 2-Oxoglutarate <=> Phenylpyruvate + D-Glutamate in the cytosol. D-Phenylalanine:2-oxoglutarate aminotransferase (EC 2.6.1.21), encoded by btk:BT9727_2039 or bcu:BCAH820_5323.
- O2 + Phenylpyruvate => 2-Hydroxyphenylacetate + CO2 in the cytosol. Phenylpyruvate Dioxygenase (EC 1.13.11.27), encoded by bcef:BcrFT9_00235.
- Tetrahydrobiopterin + O2 + L-Phenylalanine => Dihydrobiopterin + H2O + L-Tyrosine in the cytosol. L-Phenylalanine,Tetrahydrobiopterin:Oxygen Oxidoreductase (4-Hydroxylating) (EC 1.14.16.1), encoded by bwd:CT694_23410.

Genes: hau:Haur_0374, dwd:DSCW_47150, dba:Dbac_1405, dalk:DSCA_28400, mpro:BJP34_17235, niw:Nisw_01010, bce:BC4378, bcz:BCE33L2342, vei:Veis_0353, lagg:B0E33_10030, bwd:CT694_11220, fbt:D770_25305, btc:CT43_CH2943, btro:FJR70_00310, mdv:C5Q96_00430, bca:BCE_1674, miw:EER00_01450, pacr:FXN63_24685, ngg:RG540_CH38170, bapi:BBC0122_000760, bca:BCE_2008, bthr:YBT1520_10910, bty:Btoyo_4587, ebw:BWG_0239, aja:AJAP_01980, chu:CHU_1564, bfd:NCTC4823_02119, baco:OXB_1196, shd:SUTH_01621, azi:AzCIB_2846, bcef:BcrFT9_03999, btk:BT9727_2039, bcu:BCAH820_5323, ntm:BTDUT50_09370, gst:HW35_14860, bcx:BCA_5493, bwd:CT694_23410, bcef:BcrFT9_00235, dex:HWD60_13890, bson:S101395_02532, btk:BT9727_4104, btf:YBT020_16225